Pathway: Pyrimidine metabolism - Myroides profundi
KEGG pathway mpw00240
Organism: Myroides profundi (Prokaryotes > Bacteria > Bacteroidota > Myroides)
Projected from a reference pathway through KEGG orthologs, so not all of it need apply to this organism.
Class: Metabolism > Nucleotide metabolism

[Pyrimidine ribonucleotide biosynthesis, UMP => UDP/UTP,CDP/CTP (module M00052, complete in this genome)]
1. UMP <=> UDP. ATP + UMP <=> ADP + UDP (R00158, EC 2.7.4.22). Catalysed by uridylate kinase: MPR_0508.
2. UDP <=> UTP. ATP + UDP <=> ADP + UTP (R00156, EC 2.7.4.6). Catalysed by nucleoside-diphosphate kinase: MPR_2789.
3. UTP => CTP. ATP + UTP + Ammonia <=> ADP + Orthophosphate + CTP (R00571, EC 6.3.4.2). Catalysed by CTP synthase: MPR_1605. Alternatively: ATP + UTP + L-Glutamine + H2O <=> ADP + Orthophosphate + CTP + L-Glutamate (R00573, EC 6.3.4.2). Catalysed by CTP synthase: MPR_1605.
4. CTP <=> CDP. ATP + CDP <=> ADP + CTP (R00570, EC 2.7.4.6). Catalysed by nucleoside-diphosphate kinase: MPR_2789.

[Deoxyribonucleotide biosynthesis, ADP/GDP/CDP/UDP => dATP/dGTP/dCTP/dUTP (module M00053, complete in this genome)]
1. ADP => dADP. dADP + Thioredoxin disulfide + H2O <=> Thioredoxin + ADP (R02017, EC 1.17.4.1). Catalysed by ribonucleoside-diphosphate reductase alpha chain: MPR_0040, MPR_0478; ribonucleoside-diphosphate reductase beta chain: MPR_0041, MPR_0477.
2. dADP => dATP. ATP + dADP <=> ADP + dATP (R01137, EC 2.7.4.6). Catalysed by nucleoside-diphosphate kinase: MPR_2789.
3. New starting compound: GDP => dGDP. dGDP + Thioredoxin disulfide + H2O <=> GDP + Thioredoxin (R02019, EC 1.17.4.1). Catalysed by ribonucleoside-diphosphate reductase alpha chain: MPR_0040, MPR_0478; ribonucleoside-diphosphate reductase beta chain: MPR_0041, MPR_0477.
4. dGDP => dGTP. ATP + dGDP <=> ADP + dGTP (R01857, EC 2.7.4.6). Catalysed by nucleoside-diphosphate kinase: MPR_2789.
5. New starting compound: CDP => dCDP. dCDP + Thioredoxin disulfide + H2O <=> Thioredoxin + CDP (R02024, EC 1.17.4.1). Catalysed by ribonucleoside-diphosphate reductase alpha chain: MPR_0040, MPR_0478; ribonucleoside-diphosphate reductase beta chain: MPR_0041, MPR_0477.
6. dCDP <=> dCTP. ATP + dCDP <=> ADP + dCTP (R02326, EC 2.7.4.6). Catalysed by nucleoside-diphosphate kinase: MPR_2789.
7. New starting compound: UDP => dUDP. dUDP + Thioredoxin disulfide + H2O <=> Thioredoxin + UDP (R02018, EC 1.17.4.1). Catalysed by ribonucleoside-diphosphate reductase alpha chain: MPR_0040, MPR_0478; ribonucleoside-diphosphate reductase beta chain: MPR_0041, MPR_0477.
8. dUDP <=> dUTP. ATP + dUDP <=> ADP + dUTP (R02331, EC 2.7.4.6). Catalysed by nucleoside-diphosphate kinase: MPR_2789.

[De novo pyrimidine biosynthesis, glutamine (+ PRPP) => UMP (module M00051, partly present)]
1. L-Glutamine => Carbamoyl phosphate. 2 ATP + L-Glutamine + HCO3- + H2O <=> 2 ADP + Orthophosphate + L-Glutamate + Carbamoyl phosphate (R00575, EC 6.3.5.5). Catalysed by carbamoyl-phosphate synthase large subunit: MPR_0930, MPR_2129; carbamoyl-phosphate synthase small subunit: MPR_3097.
2. Carbamoyl phosphate => N-Carbamoyl-L-aspartate. Carbamoyl phosphate + L-Aspartate <=> Orthophosphate + N-Carbamoyl-L-aspartate (R01397, EC 2.1.3.2). Catalysed by aspartate carbamoyltransferase catalytic subunit: MPR_2345.
3. N-Carbamoyl-L-aspartate <=> (S)-Dihydroorotate. (S)-Dihydroorotate + H2O <=> N-Carbamoyl-L-aspartate (R01993, EC 3.5.2.3). Catalysed by dihydroorotase: MPR_1543, MPR_3334.
4. (S)-Dihydroorotate <=> Orotate. (S)-Dihydroorotate + Quinone <=> Orotate + Hydroquinone (R01868, EC 1.3.5.2). Catalysed by dihydroorotate dehydrogenase: MPR_2525.
5. Orotate + 5-Phospho-alpha-D-ribose 1-diphosphate <=> Orotidine 5'-phosphate. Orotidine 5'-phosphate + Diphosphate <=> Orotate + 5-Phospho-alpha-D-ribose 1-diphosphate (R01870, EC 2.4.2.10). Catalysed by orotate phosphoribosyltransferase: MPR_0763.
6. Orotidine 5'-phosphate => UMP. Orotidine 5'-phosphate <=> UMP + CO2 (R00965, EC 4.1.1.23). Catalysed by orotidine-5'-phosphate decarboxylase: MPR_1441.

[Pyrimidine deoxyribonucleotide biosynthesis, UDP => dTTP (module M00938, partly present)]
1. UDP => dUDP. Reaction R02018 (MPR_0040, MPR_0478, MPR_0041, MPR_0477), as in step 7 of module M00053.
2. dUDP <=> dUTP. Reaction R02331 (MPR_2789), as in step 8 of module M00053.
3. dUTP => dUMP. dUTP + H2O <=> dUMP + Diphosphate (R02100, EC 3.6.1.23). Catalysed by dUTP diphosphatase: MPR_3598.
4. dUMP => dTMP. dUMP + 5,10-Methylenetetrahydrofolate <=> Dihydrofolate + dTMP (R02101, EC 2.1.1.45). Catalysed by thymidylate synthase: MPR_0646.
5. dTMP => dTDP. Reaction R02094. No gene is listed for this step.
6. dTDP <=> dTTP. ATP + dTDP <=> ADP + dTTP (R02093, EC 2.7.4.6). Catalysed by nucleoside-diphosphate kinase: MPR_2789.

[Further reactions]
  3-Oxopropanoate => 3-Hydroxypropanoate. 3-Hydroxypropanoate + NADP+ <=> 3-Oxopropanoate + NADPH + H+ (R09289, EC 1.1.1.-). Catalysed by 3-hydroxy acid dehydrogenase / malonic semialdehyde reductase: MPR_0436.
  Uracil => UMP. UMP + Diphosphate <=> Uracil + 5-Phospho-alpha-D-ribose 1-diphosphate (R00966, EC 2.4.2.9). Catalysed by uracil phosphoribosyltransferase: MPR_3631; pyrimidine operon attenuation protein / uracil phosphoribosyltransferase: MPR_2346, MPR_2853.
  UMP => Uridine. UMP + H2O <=> Uridine + Orthophosphate (R00963, EC 3.1.3.5). Catalysed by 5'/3'-nucleotidase: MPR_0371.
  Uridine => UMP. ATP + Uridine <=> ADP + UMP (R00964, EC 2.7.1.48). Catalysed by uridine kinase: MPR_0748.
  Uridine => UMP. UTP + Uridine <=> UDP + UMP (R00967). Catalysed by uridine kinase: MPR_0748.
  Uridine => UMP. GTP + Uridine <=> GDP + UMP (R00968, EC 2.7.1.48). Catalysed by uridine kinase: MPR_0748.
  Uridine => UMP. ITP + Uridine <=> IDP + UMP (R00970). Catalysed by uridine kinase: MPR_0748.
  Uridine <=> Uracil. Uridine + Orthophosphate <=> Uracil + alpha-D-Ribose 1-phosphate (R01876, EC 2.4.2.3). Catalysed by uridine phosphorylase: MPR_1569.
  Uridine => UMP. dGTP + Uridine <=> dGDP + UMP (R01880). Catalysed by uridine kinase: MPR_0748.
  Uridine => UMP. dTTP + Uridine <=> dTDP + UMP (R02097). Catalysed by uridine kinase: MPR_0748.
  Uridine => UMP. dCTP + Uridine <=> dCDP + UMP (R02327). Catalysed by uridine kinase: MPR_0748.
  Uridine => UMP. dUTP + Uridine <=> dUDP + UMP (R02332). Catalysed by uridine kinase: MPR_0748.
  dUMP => Deoxyuridine. dUMP + H2O <=> Deoxyuridine + Orthophosphate (R02102, EC 3.1.3.5). Catalysed by 5'/3'-nucleotidase: MPR_0371.
  Deoxyuridine => dUMP. ATP + Deoxyuridine <=> ADP + dUMP (R02099, EC 2.7.1.21). Catalysed by thymidine kinase: MPR_0262.
  Deoxyuridine <=> Uracil. Deoxyuridine + Orthophosphate <=> Uracil + 2-Deoxy-D-ribose 1-phosphate (R02484, EC 2.4.2.3). Catalysed by uridine phosphorylase: MPR_1569.
  dTMP => Thymidine. dTMP + H2O <=> Thymidine + Orthophosphate (R01569, EC 3.1.3.5). Catalysed by 5'/3'-nucleotidase: MPR_0371.
  Thymidine => dTMP. ATP + Thymidine <=> ADP + dTMP (R01567, EC 2.7.1.21). Catalysed by thymidine kinase: MPR_0262.
  dTTP => dTMP. dTTP + H2O <=> dTMP + Diphosphate (R11323, EC 3.6.1.-). Catalysed by nucleoside triphosphate pyrophosphatase: MPR_1160.
  UTP => UMP. UTP + H2O <=> UMP + Diphosphate (R00662, EC 3.6.1.-). Catalysed by nucleoside triphosphate pyrophosphatase: MPR_1160.
  CTP => CMP. CTP + H2O <=> CMP + Diphosphate (R00515, EC 3.6.1.-). Catalysed by nucleoside triphosphate pyrophosphatase: MPR_1160.
  Cytidine => CMP. ATP + Cytidine <=> ADP + CMP (R00513, EC 2.7.1.48). Catalysed by uridine kinase: MPR_0748.
  CMP => Cytidine. CMP + H2O <=> Cytidine + Orthophosphate (R00511, EC 3.1.3.5). Catalysed by 5'/3'-nucleotidase: MPR_0371.
  Cytidine => CMP. UTP + Cytidine <=> UDP + CMP (R00516). Catalysed by uridine kinase: MPR_0748.
  CMP <=> CDP. ATP + CMP <=> ADP + CDP (R00512, EC 2.7.4.25). Catalysed by CMP/dCMP kinase: MPR_2818.
  dCMP => dUMP. dCMP + H2O <=> dUMP + Ammonia (R01663, EC 3.5.4.12). Catalysed by dCMP deaminase: MPR_0201.
  dCMP => Deoxycytidine. dCMP + H2O <=> Deoxycytidine + Orthophosphate (R01664, EC 3.1.3.5). Catalysed by 5'/3'-nucleotidase: MPR_0371.
  Deoxycytidine => dCMP. ATP + Deoxycytidine <=> ADP + dCMP (R01666, EC 2.7.1.74). Catalysed by deoxyadenosine/deoxycytidine kinase: MPR_0650.
  dCMP <=> dCDP. ATP + dCMP <=> ADP + dCDP (R01665, EC 2.7.4.25). Catalysed by CMP/dCMP kinase: MPR_2818.
  2'-Deoxy-5-hydroxymethylcytidine-5'-diphosphate => 2'-Deoxy-5-hydroxymethylcytidine-5'-triphosphate. 2'-Deoxy-5-hydroxymethylcytidine-5'-diphosphate + ATP <=> 2'-Deoxy-5-hydroxymethylcytidine-5'-triphosphate + ADP (R00139, EC 2.7.4.6). Catalysed by nucleoside-diphosphate kinase: MPR_2789.
  Deoxycytidine => Deoxyuridine. Deoxycytidine + H2O <=> Deoxyuridine + Ammonia (R02485, EC 3.5.4.5). Catalysed by cytidine deaminase: MPR_2989, MPR_1512.
  Cytidine => CMP. GTP + Cytidine <=> GDP + CMP (R00517, EC 2.7.1.48). Catalysed by uridine kinase: MPR_0748.
  Cytidine => CMP. dATP + Cytidine <=> dADP + CMP (R01548). Catalysed by uridine kinase: MPR_0748.
  Cytidine => Uridine. Cytidine + H2O <=> Uridine + Ammonia (R01878, EC 3.5.4.5). Catalysed by cytidine deaminase: MPR_2989, MPR_1512.
  Cytidine => CMP. dGTP + Cytidine <=> dGDP + CMP (R02091). Catalysed by uridine kinase: MPR_0748.
  Cytidine => CMP. dCTP + Cytidine <=> dCDP + CMP (R02371). Catalysed by uridine kinase: MPR_0748.
  Cytidine => CMP. dUTP + Cytidine <=> dUDP + CMP (R02372). Catalysed by uridine kinase: MPR_0748.
  3'-UMP => Uridine. 3'-UMP + H2O <=> Uridine + Orthophosphate (R01877, EC 3.1.3.6). Catalysed by 5'/3'-nucleotidase: MPR_0371.
  3'-CMP => Cytidine. 3'-CMP + H2O <=> Cytidine + Orthophosphate (R02370, EC 3.1.3.6). Catalysed by 5'/3'-nucleotidase: MPR_0371.

[Compounds on the reference map, across all species]
UDP; DNA; RNA; CMP; CTP; L-Glutamine; UTP; Urea; beta-Alanine; UMP; Uracil; CDP; 5-Phospho-alpha-D-ribose 1-diphosphate; Carbamoyl phosphate; Thymine; Thymidine; 3-Oxopropanoate; dCMP; Orotate; Uridine; (S)-Dihydroorotate; dTDP; dTMP; dUMP; Cytosine; Malonate; 5,6-Dihydrouracil; N-Carbamoyl-L-aspartate; dCTP; dTTP; dUTP; Cytidine; Deoxyuridine; 2-Deoxy-D-ribose 1-phosphate; dCDP; Barbiturate; Deoxycytidine; 3',5'-Cyclic CMP; 3-Hydroxypropanoate; Orotidine 5'-phosphate; Pseudouridine 5'-phosphate; (R)-3-Amino-2-methylpropanoate; dUDP; 3'-UMP; Carbamate; Pseudouridine; Methylmalonate; 2',3'-Cyclic CMP; 2',3'-Cyclic UMP; 5-Methylcytosine; 3-Ureidopropionate; 5-Hydroxymethyldeoxycytidylate; 5-Methylbarbiturate; 3'-CMP; P1,P4-Bis(5'-uridyl) tetraphosphate; 2'-Deoxy-5-hydroxymethylcytidine-5'-diphosphate; 2'-Deoxy-5-hydroxymethylcytidine-5'-triphosphate; 3-Oxo-3-ureidopropanoate; (Z)-3-Ureidoacrylate peracid; (Z)-3-Peroxyaminoacrylate; Aminoacrylate; Ureidoacrylate; 3-Oxo-3-ureidoisobutyrate; (R)-5,6-Dihydrothymine; (R)-3-Ureidoisobutyrate; 3',5'-Cyclic UMP

[Modules complete in this genome]
  Pyrimidine ribonucleotide biosynthesis, UMP => UDP/UTP,CDP/CTP (M00052)
  Deoxyribonucleotide biosynthesis, ADP/GDP/CDP/UDP => dATP/dGTP/dCTP/dUTP (M00053)

[Related pathways]
  Pentose phosphate pathway; Arginine biosynthesis; Alanine, aspartate and glutamate metabolism; Valine, leucine and isoleucine degradation; beta-Alanine metabolism
